Organism: Aquitalea magnusonii. Proteins placed by automatic annotation (unreviewed entries).

Sub-pathway: L-leucine from 3-methyl-2-oxobutanoate
Step 1 of 4: 2-isopropylmalate synthase (EC 2.3.3.13). Genes: leuA (DFR38_11433, A0A318JA74), leuA (DLM_3729, A0A3G9GKG9)
  3-methyl-2-oxobutanoate + acetyl-CoA + H2O = (2S)-2-isopropylmalate + CoA + H(+) [RHEA:21524]
Step 2 of 4: 3-isopropylmalate dehydratase (EC 4.2.1.33). Genes: leuD (DFR38_11118, A0A318JFK4), leuC (DFR38_11116, A0A318JNN5), leuC (DLM_2467, A0A3G9GFC0), leuD (DLM_2465, A0A3G9GIW8)
  (2R,3S)-3-isopropylmalate = (2S)-2-isopropylmalate [RHEA:32287]
Step 3 of 4: 3-isopropylmalate dehydrogenase (EC 1.1.1.85). Genes: leuB (DFR38_11121, A0A318JD96), leuB (DLM_2463, A0A3G9GDX2)
  (2R,3S)-3-isopropylmalate + NAD(+) = 4-methyl-2-oxopentanoate + CO2 + NADH [RHEA:32271]
Step 4 of 4: branched-chain-amino-acid transaminase (EC 2.6.1.42). Genes: ilvE (DLM_2281, A0A3G9GKM6)
  L-leucine + 2-oxoglutarate = 4-methyl-2-oxopentanoate + L-glutamate [RHEA:18321]
  L-valine + 2-oxoglutarate = 3-methyl-2-oxobutanoate + L-glutamate [RHEA:24813]
  L-isoleucine + 2-oxoglutarate = (S)-3-methyl-2-oxopentanoate + L-glutamate [RHEA:24801]
Step 4 of 4: branched-chain-amino-acid transaminase (EC 2.6.1.42). Genes: ilvE (DFR38_10765, A0A318JEM0)
  L-isoleucine + 2-oxoglutarate = (S)-3-methyl-2-oxopentanoate + L-glutamate [RHEA:24801]
  L-leucine + 2-oxoglutarate = 4-methyl-2-oxopentanoate + L-glutamate [RHEA:18321]
  L-valine + 2-oxoglutarate = 3-methyl-2-oxobutanoate + L-glutamate [RHEA:24813]

Pathway: L-leucine biosynthesis (amino-acid biosynthesis) in Aquitalea magnusonii.
